KBase model GCF_000969885.1: Glycerophospholipid metabolism
Organism: Methanosarcina thermophila TM-1
24 reactions and 4 genes.
The model file names no subsystems; reactions are grouped by the subsystem or pathway that their identifiers have in BiGG, VMH, KEGG or MetaCyc, so a group may be only a fragment of its pathway.

- CTP + 1,2-ditetradec-7-enoyl-sn-glycerol 3-phosphate <-> PPi + H+ + CDP-1,2-ditetradec-7-enoylglycerol in the cytosol. CDP-diacylglycerol synthetase (n-C14:1) (EC 2.7.7.41), encoded by MSTHT_RS00635.
- Glycerol-3-phosphate + CDP-1,2-ditetradec-7-enoylglycerol <-> CMP + Phosphatidylglycerophosphate ditetradec-7-enoyl in the cytosol. Phosphatidylglycerol synthase (n-C14:1) (EC 2.7.8.5), encoded by MSTHT_RS10920 and MSTHT_RS10725.
- L-Serine + CDP-1,2-ditetradec-7-enoylglycerol -> CMP + 2 H+ + phosphatidylserine ditetradec-7-enoyl in the cytosol. Phosphatidylserine syntase (n-C14:1) (EC 2.7.8.8), encoded by MSTHT_RS10055.
- CTP + 1,2-dioctadecanoyl-sn-glycerol 3-phosphate <-> PPi + H+ + CDP-1,2-dioctadecanoylglycerol in the cytosol. CDP-diacylglycerol synthetase (n-C18:0) (EC 2.7.7.41), encoded by MSTHT_RS00635.
- L-Serine + CDP-1,2-dioctadecanoylglycerol -> CMP + 2 H+ + phosphatidylserine dioctadecanoyl in the cytosol. Phosphatidylserine syntase (n-C18:0) (EC 2.7.8.8), encoded by MSTHT_RS10055.
- 2 H+ + phosphatidylserine dioctadecanoyl -> CO2 + phosphatidylethanolamine dioctadecanoyl in the cytosol. Phosphatidylserine decarboxylase (n-C18:0) (EC 4.1.1.65), no gene assigned.
- Glycerol-3-phosphate + CDP-1,2-dioctadecanoylglycerol <-> CMP + Phosphatidylglycerophosphate dioctadecanoyl in the cytosol. Phosphatidylglycerol synthase (n-C18:0) (EC 2.7.8.5), encoded by MSTHT_RS10920 and MSTHT_RS10725.
- H2O + Phosphatidylglycerophosphate dioctadecanoyl -> Phosphate + H+ + Phosphatidylglycerol dioctadecanoyl in the cytosol. phosphatidylglycerol phosphate phosphatase (n-C18:0) (EC 3.1.3.27), no gene assigned.
- CTP + 1,2-didodecanoyl-sn-glycerol 3-phosphate <-> PPi + H+ + CDP-1,2-didodecanoylglycerol in the cytosol. CDP-diacylglycerol synthetase (n-C12:0) (EC 2.7.7.41), encoded by MSTHT_RS00635.
- L-Serine + CDP-1,2-didodecanoylglycerol -> CMP + 2 H+ + phosphatidylserine didodecanoyl in the cytosol. Phosphatidylserine syntase (n-C12:0) (EC 2.7.8.8), encoded by MSTHT_RS10055.
- Glycerol-3-phosphate + CDP-1,2-didodecanoylglycerol <-> CMP + Phosphatidylglycerophosphate didodecanoyl in the cytosol. Phosphatidylglycerol synthase (n-C12:0) (EC 2.7.8.5), encoded by MSTHT_RS10920 and MSTHT_RS10725.
- CTP + 1,2-dihexadec-9-enoyl-sn-glycerol 3-phosphate <-> PPi + H+ + CDP-1,2-dihexadec-9-enoylglycerol in the cytosol. CDP-diacylglycerol synthetase (n-C16:1) (EC 2.7.7.41), encoded by MSTHT_RS00635.
- L-Serine + CDP-1,2-dihexadec-9-enoylglycerol -> CMP + 2 H+ + phosphatidylserine dihexadec-9-enoyl in the cytosol. Phosphatidylserine syntase (n-C16:1) (EC 2.7.8.8), encoded by MSTHT_RS10055.
- Glycerol-3-phosphate + CDP-1,2-dihexadec-9-enoylglycerol <-> CMP + Phosphatidylglycerophosphate dihexadec-9-enoyl in the cytosol. Phosphatidylglycerol synthase (n-C16:1) (EC 2.7.8.5), encoded by MSTHT_RS10920 and MSTHT_RS10725.
- CTP + 1,2-dioctadec-11-enoyl-sn-glycerol 3-phosphate <-> PPi + H+ + CDP-1,2-dioctadec-11-enoylglycerol in the cytosol. CDP-diacylglycerol synthetase (n-C18:1) (EC 2.7.7.41), encoded by MSTHT_RS00635.
- Glycerol-3-phosphate + CDP-1,2-dioctadec-11-enoylglycerol <-> CMP + Phosphatidylglycerophosphate dioctadec-11-enoyl in the cytosol. Phosphatidylglycerol synthase (n-C18:1) (EC 2.7.8.5), encoded by MSTHT_RS10920 and MSTHT_RS10725.
- L-Serine + CDP-1,2-dioctadec-11-enoylglycerol -> CMP + 2 H+ + phosphatidylserine dioctadec-11-enoyl in the cytosol. Phosphatidylserine syntase (n-C18:1) (EC 2.7.8.8), encoded by MSTHT_RS10055.
- CTP + 1,2-dihexadecanoyl-sn-glycerol 3-phosphate <-> PPi + H+ + CDP-1,2-dihexadecanoylglycerol in the cytosol. CDP-diacylglycerol synthetase (n-C16:0) (EC 2.7.7.41), encoded by MSTHT_RS00635.
- Glycerol-3-phosphate + CDP-1,2-dihexadecanoylglycerol <-> CMP + Phosphatidylglycerophosphate dihexadecanoyl in the cytosol. Phosphatidylglycerol synthase (n-C16:0) (EC 2.7.8.5), encoded by MSTHT_RS10920 and MSTHT_RS10725.
- L-Serine + CDP-1,2-dihexadecanoylglycerol -> CMP + 2 H+ + phosphatidylserine dihexadecanoyl in the cytosol. Phosphatidylserine syntase (n-C16:0) (EC 2.7.8.8), encoded by MSTHT_RS10055.
- CTP + 1,2-ditetradecanoyl-sn-glycerol 3-phosphate <-> PPi + H+ + CDP-1,2-ditetradecanoylglycerol in the cytosol. CDP-diacylglycerol synthetase (n-C14:0) (EC 2.7.7.41), encoded by MSTHT_RS00635.
- L-Serine + CDP-1,2-ditetradecanoylglycerol -> CMP + 2 H+ + phosphatidylserine ditetradecanoyl in the cytosol. Phosphatidylserine syntase (n-C14:0) (EC 2.7.8.8), encoded by MSTHT_RS10055.
- Glycerol-3-phosphate + CDP-1,2-ditetradecanoylglycerol <-> CMP + Phosphatidylglycerophosphate ditetradecanoyl in the cytosol. Phosphatidylglycerol synthase (n-C14:0) (EC 2.7.8.5), encoded by MSTHT_RS10920 and MSTHT_RS10725.
- NADH + H+ + Glycerone-phosphate -> NAD + Glycerol-3-phosphate in the cytosol. sn-Glycerol-3-phosphate:NAD+ 2-oxidoreductase (EC 1.1.1.8, 1.1.1.94), no gene assigned.

Genes: MSTHT_RS00635, MSTHT_RS10055, MSTHT_RS10920, MSTHT_RS10725